Organism: Setaria viridis
Source: MapMan bin assignment (PLAZA 5.0)

Genes assigned to this bin (1):
- LOC117852912 (probable ribosome-binding factor A, chloroplastic)

MapMan bin: Protein biosynthesis > organelle machinery > plastidial ribosome > plastidial ribosome-associated proteins > ribosome biogenesis factor (RBF1)
Identifier: 17.7.2.3.6
Parent bin: Protein biosynthesis > organelle machinery > plastidial ribosome > plastidial ribosome-associated proteins
